EMBL GEMs Roseivirga spongicola UST030701 084: Lipopolysaccharide Biosynthesis / Recycling
Organism: Roseivirga spongicola UST030701 084
70 reactions and 33 genes.
The model file names no subsystems; reactions are grouped by the subsystem or pathway that their identifiers have in BiGG, VMH, KEGG or MetaCyc, so a group may be only a fragment of its pathway.

1. 3-deoxy -D-manno-octulosonic -acid 8-phosphate synthase (KDOPS), EC 2.5.1.55
   D-Arabinose 5-phosphate + H2O + Phosphoenolpyruvate => 3-Deoxy-D-manno-octulosonate 8-phosphate + Phosphate  (cytosol)
   Genes: WP_068223779.1

2. 3-deoxy-manno-octulosonate-8-phosphatase (KDOPP), EC 3.1.3.45
   H2O + 3-Deoxy-D-manno-octulosonate 8-phosphate => 3-Deoxy-D-manno-2-octulosonate + Phosphate  (cytosol)
   Genes: WP_068223735.1 or WP_068223782.1

3. 3-deoxy-manno-octulosonate cytidylyltransferase (KDOCT2), EC 2.7.7.38
   CTP + 3-Deoxy-D-manno-2-octulosonate => CMP-3-deoxy-D-manno-octulosonate + Diphosphate  (cytosol)
   Genes: WP_068221456.1

4. 3-deoxy-D-manno-octulosonic acid transferase (MOAT), EC 2.4.99.12
   CMP-3-deoxy-D-manno-octulosonate + 2,3,2'3'-Tetrakis(beta-hydroxymyristoyl)-D-glucosaminyl-1,6-beta-D-glucosamine 1,4'-bisphosphate => CMP + H+ + KDO-lipid IV(A)  (cytosol)

5. 3-deoxy-D-manno-octulosonic acid transferase (MOAT2), EC 2.4.99.13
   CMP-3-deoxy-D-manno-octulosonate + KDO-lipid IV(A) => CMP + H+ + KDO(2)-lipid IV(A)  (cytosol)

6. Endotoxin Synthesis (lauroyl transferase) (EDTXS1), EC 2.3.1.241
   Dodecanoyl-ACP (n-C12:0ACP) + KDO(2)-lipid IV(A) => Acyl carrier protein + KDO(2)-lipid IV(A) with laurate  (cytosol)
   Genes: WP_068225221.1 or WP_068225223.1

7. UDP-N-acetylglucosamine acyltransferase (UAGAAT), EC 2.3.1.129
   (R)-3-Hydroxytetradecanoyl-[acyl-carrier protein] + UDP-N-acetyl-D-glucosamine <=> Acyl carrier protein + UDP-3-O-(3-hydroxytetradecanoyl)-N-acetylglucosamine  (cytosol)
   Genes: WP_068219431.1 or (WP_068219431.1 and WP_068224820.1)

8. UDP-2-N-acetylglucose-2,3-diamine acyltransferase (UAGAATN)
   (R)-3-Hydroxytetradecanoyl-[acyl-carrier protein] + UDP-2-N-acetylglucose-2,3-diamine <=> Acyl carrier protein + H+ + UDP-3-N-(3-hydroxytetradecanoyl)-2-N-acetylglucosediamine  (cytosol)
   Genes: WP_068219431.1

9. UDP-3-N-2-N-acetylglucosediamine deacetylase (UHGADAN)
   H2O + UDP-3-N-(3-hydroxytetradecanoyl)-2-N-acetylglucosediamine => Acetate + UDP-3-N-(3-hydroxytetradecanoyl)-glucose-2,3-diamine  (cytosol)

10. UDP-3-N-(3-hydroxymyristoyl)glucosediamine 2-N-acyltransferase (U23GAATN)
   (R)-3-Hydroxytetradecanoyl-[acyl-carrier protein] + UDP-3-N-(3-hydroxytetradecanoyl)-glucose-2,3-diamine => Acyl carrier protein + H+ + UDP-2,3-bis(3-hydroxytetradecanoyl)glucosediamine  (cytosol)
   Genes: WP_068219438.1

11. Lipid A disaccaride synthase (glucosediaminyl) (LPADSSN)
   2,3-Bis(3-hydroxytetradecanoyl)-beta-D-glucosediamine 1-phosphate + UDP-2,3-bis(3-hydroxytetradecanoyl)glucosediamine => H+ + UDP + Lipid A Disaccharide (glucosediaminyl)  (cytosol)
   Genes: WP_068222447.1

12. Tetraacyldisaccharide 4'kinase (glucosediaminyl) (TDSKN)
   ATP + Lipid A Disaccharide (glucosediaminyl) => ADP + H+ + 2,3,2'3'-Tetrakis(beta-hydroxymyristoyl)-D-glucosaminyl-1,6-beta-D-glucosediaminyl 1,4'-bisphosphate  (cytosol)
   Genes: WP_068223979.1

13. 3-deoxy-D-manno-octulosonic acid transferase (glucosediaminyl) (MOATN)
   CMP-3-deoxy-D-manno-octulosonate + 2,3,2'3'-Tetrakis(beta-hydroxymyristoyl)-D-glucosaminyl-1,6-beta-D-glucosediaminyl 1,4'-bisphosphate => CMP + H+ + KDO-lipid IV(A) (glucosediaminyl)  (cytosol)

14. 3-deoxy-D-manno-octulosonic acid transferase (glucosediaminyl) (MOAT2N)
   CMP-3-deoxy-D-manno-octulosonate + KDO-lipid IV(A) (glucosediaminyl) => CMP + H+ + KDO(2)-lipid IV(A) (glucosediaminyl)  (cytosol)

15. Endotoxin Synthesis (lauroyl transferase) (glucosediaminyl) (EDTXS1N)
   Dodecanoyl-ACP (n-C12:0ACP) + KDO(2)-lipid IV(A) (glucosediaminyl) => Acyl carrier protein + KDO(2)-lipid IV(A) with laurate (glucosediaminyl)  (cytosol)
   Genes: WP_068225223.1

16. Endotoxin Synthesis (myristoyl transferase) (glucosediaminyl) (EDTXS2N)
   Myristoyl-ACP (n-C14:0ACP) + KDO(2)-lipid IV(A) with laurate (glucosediaminyl) => Acyl carrier protein + KDO(2)-lipid (A) (glucosediaminyl)  (cytosol)

17. Heptosyltransferase I (LPS core synthesis) (glucosediaminyl) (HEPT1N)
   ADP-L-glycero-D-manno-heptose + KDO(2)-lipid (A) (glucosediaminyl) => ADP + H+ + Heptosyl-kdo2-lipidA (glucosediaminyl)  (cytosol)
   Genes: WP_068225191.1

18. Heptosyltransferase II (LPS core synthesis) (glucosediaminyl) (HEPT2N)
   ADP-L-glycero-D-manno-heptose + Heptosyl-kdo2-lipidA (glucosediaminyl) => ADP + H+ + Heptosyl-heptosyl-kdo2-lipidA (glucosediaminyl)  (cytosol)
   Genes: WP_068216651.1

19. Glucosyltransferase (LPS core synthesis) (glucosediamine) (glucosyl-(1->4Hep1)-heptosyl-(1->3)-heptosyl-(1->5)-kdo2-lipidA) (GLCTR4N)
   UDPglucose + Heptosyl-heptosyl-kdo2-lipidA (glucosediaminyl) => H+ + UDP + Glucosyl-heptosyl-heptosyl-kdo2-lipidA (glucosediamine)  (cytosol)
   Genes: WP_068220222.1

20. Heptosyltransferase (LPS core synthesis) (glucosediamine) (heptosyl-(1->3Hep2)-glucosyl-(1->4Hep1)-heptosyl-(1->3)-heptosyl-(1->5)-kdo2-lipidA) (HEPT5N)
   ADP-L-glycero-D-manno-heptose + Glucosyl-heptosyl-heptosyl-kdo2-lipidA (glucosediamine) => ADP + H+ + Heptosyl-glucosyl-heptosyl-heptosyl-kdo2-lipidA (glucosediamine)  (cytosol)

21. Geobacter metallireucens modelified lipid A transport via ABC system (periplasm) (GM2LIPAabcpp)
   ATP [cytosol] + H2O [cytosol] + Heptosyl-glucosyl-heptosyl-heptosyl-kdo2-lipidA (glucosediamine) [cytosol] => ADP [cytosol] + H+ [cytosol] + Phosphate [cytosol] + Heptosyl-glucosyl-heptosyl-heptosyl-kdo2-lipidA (glucosediamine) [periplasm]
   Genes: WP_068216405.1

22. 4-amino-4-deoxy-L-arabinotransferase (LPS lipid A modification, periplasmic face of membrane)) (LA4NTGM2pp)
   Undecaprenyl phosphate-4-amino-4-deoxy-L-arabinose + Heptosyl-glucosyl-heptosyl-heptosyl-kdo2-lipidA (glucosediamine) => Undecaprenyl phosphate + 4-Amino-4-deoxy-L-arabinose modified core oligosaccharide lipid A (G. metallireducens, variant 2)  (periplasm)
   Genes: WP_084375647.1

23. G. metallireducens core lipid A transport via ABC system (periplasm to extracellular) (GM2LIPAabctex)
   ATP [cytosol] + H2O [cytosol] + 4-Amino-4-deoxy-L-arabinose modified core oligosaccharide lipid A (G. metallireducens, variant 2) [periplasm] => ADP [cytosol] + H+ [cytosol] + Phosphate [cytosol] + 4-Amino-4-deoxy-L-arabinose modified core oligosaccharide lipid A (G. metallireducens, variant 2) [extracellular space]

24. Undecaprenyl phosphate transport (cytoplasm to periplasm) (UDCPPtppi)
   Undecaprenyl phosphate [periplasm] => Undecaprenyl phosphate [cytosol]

25. Undecaprenyl phosphate-L-Ara4FN transferase (UPLA4FNT)
   Undecaprenyl phosphate + Uridine 5''-diphospho-{beta}-4-deoxy-4-formamido-L-arabinose => Undecaprenyl phosphate-4-amino-4-formyl-L-arabinose + UDP  (cytosol)
   Genes: WP_068222228.1

26. Undecaprenyl phosphate-L-Ara4FN formylase (UPLA4FNF)
   H2O + Undecaprenyl phosphate-4-amino-4-formyl-L-arabinose => Formate + Undecaprenyl phosphate-4-amino-4-deoxy-L-arabinose  (cytosol)

27. Transport (cytoplasm to periplasm) (ULA4Ntppi)
   Undecaprenyl phosphate-4-amino-4-deoxy-L-arabinose [cytosol] => Undecaprenyl phosphate-4-amino-4-deoxy-L-arabinose [periplasm]

28. 4-amino-4-deoxy-L-arabinotransferase (LPS lipid A modification, periplasmic face of membrane)) (LA4NTGM1pp)
   Undecaprenyl phosphate-4-amino-4-deoxy-L-arabinose + Heptosyl-glucosyl-heptosyl-heptosyl-kdo2-lipidA => Undecaprenyl phosphate + 4-Amino-4-deoxy-L-arabinose modified core oligosaccharide lipid A (G. metallireducens, variant 1)  (periplasm)
   Genes: WP_084375647.1

29. G. metallireducens core lipid A transport via ABC system (periplasm to extracellular) (GM1LIPAabctex)
   ATP [cytosol] + H2O [cytosol] + 4-Amino-4-deoxy-L-arabinose modified core oligosaccharide lipid A (G. metallireducens, variant 1) [periplasm] => ADP [cytosol] + H+ [cytosol] + Phosphate [cytosol] + 4-Amino-4-deoxy-L-arabinose modified core oligosaccharide lipid A (G. metallireducens, variant 1) [extracellular space]

30. 4-amino-4-deoxy-L-arabinotransferase (LPS lipid A modification, periplasmic face of membrane)) (LA4NTpp)
   Core oligosaccharide lipid A + Undecaprenyl phosphate-4-amino-4-deoxy-L-arabinose => 4-Amino-4-deoxy-L-arabinose modified core oligosaccharide lipid A + Undecaprenyl phosphate  (periplasm)
   Genes: WP_068224358.1

31. Arabinose modified core oligosaccharide lipid A transport via vector (periplasm to extracellular) (ACOLIPAtex)
   4-Amino-4-deoxy-L-arabinose modified core oligosaccharide lipid A [periplasm] => 4-Amino-4-deoxy-L-arabinose modified core oligosaccharide lipid A [extracellular space]

32. UDP-N-2,N-3-di-(3-hydroxyacyl)glucosediamine pyrophosphatase (USHDN)
   H2O + UDP-2,3-bis(3-hydroxytetradecanoyl)glucosediamine => 2 H+ + UMP + 2,3-Bis(3-hydroxytetradecanoyl)-beta-D-glucosediamine 1-phosphate  (cytosol)
   Genes: WP_068220200.1

33. UDP-3-O-acetylglucosamine deacetylase (UHGADA), EC 3.5.1.108
   H2O + UDP-3-O-(3-hydroxytetradecanoyl)-N-acetylglucosamine => Acetate + UDP-3-O-(3-hydroxytetradecanoyl)-D-glucosamine  (cytosol)
   Genes: WP_068219437.1

34. UDP-3-O-(3-hydroxymyristoyl)glucosamine acyltransferase (U23GAAT), EC 2.3.1.191
   (R)-3-Hydroxytetradecanoyl-[acyl-carrier protein] + UDP-3-O-(3-hydroxytetradecanoyl)-D-glucosamine => Acyl carrier protein + H+ + UDP-2,3-bis(3-hydroxytetradecanoyl)glucosamine  (cytosol)
   Genes: WP_068219438.1

35. Lipid A disaccaride synthase (LPADSS), EC 2.4.1.182
   2,3-Bis(3-hydroxytetradecanoyl)-beta-D-glucosaminyl 1-phosphate + UDP-2,3-bis(3-hydroxytetradecanoyl)glucosamine => H+ + Lipid A Disaccharide + UDP  (cytosol)
   Genes: WP_068222447.1

36. Tetraacyldisaccharide 4'kinase (TDSK), EC 2.7.1.130
   ATP + Lipid A Disaccharide => ADP + H+ + 2,3,2'3'-Tetrakis(beta-hydroxymyristoyl)-D-glucosaminyl-1,6-beta-D-glucosamine 1,4'-bisphosphate  (cytosol)
   Genes: WP_068223979.1

37. UDP-sugar hydrolase (USHD), EC 3.6.1.54
   H2O + UDP-2,3-bis(3-hydroxytetradecanoyl)glucosamine => 2 H+ + 2,3-Bis(3-hydroxytetradecanoyl)-beta-D-glucosaminyl 1-phosphate + UMP  (cytosol)
   Genes: WP_068220200.1

38. Endotoxin Synthesis (myristoyl transferase) (EDTXS2), EC 2.3.1.243
   KDO(2)-lipid IV(A) with laurate + Myristoyl-ACP (n-C14:0ACP) => Acyl carrier protein + KDO(2)-lipid (A)  (cytosol)

39. Heptosyltransferase I (LPS core synthesis) (HEPT1), EC 2.4
   ADP-L-glycero-D-manno-heptose + KDO(2)-lipid (A) => ADP + H+ + Heptosyl-kdo2-lipidA  (cytosol)
   Genes: WP_068216651.1 or WP_068225191.1

40. Heptosyltransferase II (LPS core synthesis) (HEPT2), EC 2
   ADP-L-glycero-D-manno-heptose + Heptosyl-kdo2-lipidA => ADP + H+ + Heptosyl-heptosyl-kdo2-lipidA  (cytosol)
   Genes: WP_068216651.1

41. Glucosyltransferase (LPS core synthesis) (glucosyl-(1->4Hep1)-heptosyl-(1->3)-heptosyl-(1->5)-kdo2-lipidA) (GLCTR4)
   Heptosyl-heptosyl-kdo2-lipidA + UDPglucose => H+ + UDP + Glucosyl-heptosyl-heptosyl-kdo2-lipidA  (cytosol)
   Genes: WP_068220222.1

42. Heptosyltransferase (LPS core synthesis) (heptosyl-(1->3Hep2)-glucosyl-(1->4Hep1)-heptosyl-(1->3)-heptosyl-(1->5)-kdo2-lipidA) (HEPT5)
   ADP-L-glycero-D-manno-heptose + Glucosyl-heptosyl-heptosyl-kdo2-lipidA => ADP + H+ + Heptosyl-glucosyl-heptosyl-heptosyl-kdo2-lipidA  (cytosol)

43. Geobacter metallireucens modelified lipid A transport via ABC system (periplasm) (GM1LIPAabcpp)
   ATP [cytosol] + H2O [cytosol] + Heptosyl-glucosyl-heptosyl-heptosyl-kdo2-lipidA [cytosol] => ADP [cytosol] + H+ [cytosol] + Phosphate [cytosol] + Heptosyl-glucosyl-heptosyl-heptosyl-kdo2-lipidA [periplasm]
   Genes: WP_068216405.1

44. LPS heptose kinase I (LPS core synthesis) (HEPK1)
   ATP + Heptosyl-heptosyl-kdo2-lipidA => ADP + H+ + Phospho-heptosyl-heptosyl-kdo2-lipidA  (cytosol)

45. Heptosyltransferase III (LPS core synthesis) (HEPT3)
   ADP-L-glycero-D-manno-heptose + Phospho-heptosyl-heptosyl-kdo2-lipidA => ADP + H+ + Heptosyl-phospho-heptosyl-heptosyl-kdo2-lipidA  (cytosol)
   Genes: WP_068216651.1 or WP_068225191.1

46. LPS heptose kinase II (LPS core synthesis) (HEPK2)
   ATP + Heptosyl-phospho-heptosyl-heptosyl-kdo2-lipidA => ADP + H+ + Phospho-heptosyl-phospho-heptosyl-heptosyl-kdo2-lipidA  (cytosol)

47. 3-deoxy-D-manno-octulosonic acid transferase III (LPS core biosynthesis) (MOAT3C)
   CMP-3-deoxy-D-manno-octulosonate + Phospho-heptosyl-phospho-heptosyl-heptosyl-kdo2-lipidA => CMP + H+ + Kdo-phospho-heptosyl-phospho-heptosyl-heptosyl-kdo2-lipidA  (cytosol)

48. Rhamnosyltransferase I (LPS core biosynthesis) (RHAT1)
   DTDP-L-rhamnose + Kdo-phospho-heptosyl-phospho-heptosyl-heptosyl-kdo2-lipidA => DTDP + H+ + Inner core oligosaccharide lipid A (E coli)  (cytosol)

49. Glucosyltransferase I (LPS core synthesis) (GLCTR1)
   Inner core oligosaccharide lipid A (E coli) + UDPglucose => Glucosyl-inner core oligosaccharide lipid A + H+ + UDP  (cytosol)

50. Galactosyltransferase I (LPS core synthesis) (GALT1)
   Glucosyl-inner core oligosaccharide lipid A + UDPglucose => Galactosyl-glucosyl-inner core oligosaccharide lipid A + H+ + UDP  (cytosol)
   Genes: WP_068217439.1

51. Glucosyltransferase II (LPS core synthesis) (GLCTR2)
   Galactosyl-glucosyl-inner core oligosaccharide lipid A + UDPglucose => Glucosyl-galactosyl-glucosyl-inner core oligosaccharide lipid A + H+ + UDP  (cytosol)

52. Glucosyltransferase III (LPS core synthesis) (GLCTR3)
   Glucosyl-galactosyl-glucosyl-inner core oligosaccharide lipid A + UDPglucose => Glucosyl-glucosyl-galactosyl-glucosyl-inner core oligosaccharide lipid A + H+ + UDP  (cytosol)
   Genes: WP_068223725.1

53. Heptosyltransferase IV (LPS core synthesis) (HEPT4), EC 2.4.1.56
   ADP-L-glycero-D-manno-heptose + Glucosyl-glucosyl-galactosyl-glucosyl-inner core oligosaccharide lipid A => ADP + Core oligosaccharide lipid A + H+  (cytosol)

54. Core oligosaccharide lipid A transport via ABC system (periplasm) (COLIPAabcpp)
   ATP [cytosol] + Core oligosaccharide lipid A [cytosol] + H2O [cytosol] => ADP [cytosol] + H+ [cytosol] + Phosphate [cytosol] + Core oligosaccharide lipid A [periplasm]
   Genes: WP_068215480.1 or WP_068216405.1 or WP_068221310.1 or WP_068225240.1

55. Lipid A transport via ABC system (periplasm) (LIPAabcpp)
   ATP [cytosol] + H2O [cytosol] + KDO(2)-lipid (A) [cytosol] => ADP [cytosol] + H+ [cytosol] + Phosphate [cytosol] + KDO(2)-lipid (A) [periplasm]
   Genes: WP_068216405.1 or WP_068221310.1 or WP_068225240.1

56. Lipid A transport via ABC system (periplasm to extracellular) (LIPAabctex)
   ATP [cytosol] + H2O [cytosol] + KDO(2)-lipid (A) [periplasm] => ADP [cytosol] + H+ [cytosol] + Phosphate [cytosol] + KDO(2)-lipid (A) [extracellular space]

57. Endotoxin Synthesis (palmitoleoyl ACP) (EDTXS3)
   Cis-hexadec-9-enoyl-[acyl-carrier protein] (n-C16:1) + KDO(2)-lipid IV(A) => Acyl carrier protein + KDO(2)-lipid IV(A) with palmitoleoyl  (cytosol)
   Genes: WP_068225221.1

58. Endotoxin Synthesis (myristoyl transferase) (EDTXS4)
   KDO(2)-lipid IV(A) with palmitoleoyl + Myristoyl-ACP (n-C14:0ACP) => Acyl carrier protein + Cold adapted KDO(2)-lipid (A)  (cytosol)

59. Lipid (cold) A transport via ABC system (periplasm) (LIPACabcpp)
   ATP [cytosol] + H2O [cytosol] + Cold adapted KDO(2)-lipid (A) [cytosol] => ADP [cytosol] + H+ [cytosol] + Phosphate [cytosol] + Cold adapted KDO(2)-lipid (A) [periplasm]
   Genes: WP_068216405.1 or WP_068221310.1 or WP_068225240.1

60. Cold lipid A transport via vector (periplasm to extracellular) (CLIPAtex)
   Cold adapted KDO(2)-lipid (A) [periplasm] => Cold adapted KDO(2)-lipid (A) [extracellular space]

61. Sedoheptulose 7-phosphate isomerase (S7PI), EC 5.3.1.28
   Sedoheptulose 7-phosphate => D-Glycero-D-manno-heptose 7-phosphate  (cytosol)
   Genes: WP_068216407.1

62. D-glycero-D-manno-heptose 7-phosphate kinase (GMHEPK)
   ATP + D-Glycero-D-manno-heptose 7-phosphate => ADP + D-Glycero-D-manno-heptose 1,7-bisphosphate + H+  (cytosol)
   Genes: WP_068216449.1

63. D-glycero-D-manno-heptose 1,7-bisphosphate phosphatase (GMHEPPA)
   D-Glycero-D-manno-heptose 1,7-bisphosphate + H2O => D-Glycero-D-manno-heptose 1-phosphate + Phosphate  (cytosol)
   Genes: WP_068220798.1

64. D-glycero-D-manno-hepose 1-phosphate adenyltransferase (GMHEPAT), EC 2.7.7.70
   ATP + D-Glycero-D-manno-heptose 1-phosphate + H+ => ADP-D-glycero-D-manno-heptose + Diphosphate  (cytosol)
   Genes: WP_068216449.1

65. ADP-D-glycero-D-manno-heptose epimerase (AGMHE), EC 5.1.3.20
   ADP-D-glycero-D-manno-heptose => ADP-L-glycero-D-manno-heptose  (cytosol)
   Genes: WP_068225275.1

66. UDP-N-acetylglucosamine 3-dehydrogenase, NAD-dependent (UACGAMDH)
   NAD+ + UDP-N-acetyl-D-glucosamine <=> H+ + NADH + UDP-2-acetamido-2-deoxy-alpha-D-ribo-hexopyranos-3-ulose  (cytosol)
   Genes: WP_068222453.1

67. UDP-2-acetamido-2-deoxy-alpha-D-ribo-hexopyranos-3-ulose 3-aminotransferase (UACGAMOAT)
   L-Glutamate + UDP-2-acetamido-2-deoxy-alpha-D-ribo-hexopyranos-3-ulose <=> 2-Oxoglutarate + UDP-2-N-acetylglucose-2,3-diamine  (cytosol)
   Genes: WP_068217400.1

68. UDP-4''-ketopentose:UDP-4-amino-4-deoxy-L-arabinose aminotransferase (UDPKAAT), EC 2.6.1.87
   L-Glutamate + UDP-4-keto-pyranose <=> 2-Oxoglutarate + Uridine 5''-diphospho-{beta}-4-deoxy-4-amino-L-arabinose  (cytosol)
   Genes: WP_068217418.1

69. UDP-L-Ara4N formyltransferase (ULA4NFT), EC 2.1.2.13
   10-Formyltetrahydrofolate + Uridine 5''-diphospho-{beta}-4-deoxy-4-amino-L-arabinose => H+ + 5,6,7,8-Tetrahydrofolate + Uridine 5''-diphospho-{beta}-4-deoxy-4-formamido-L-arabinose  (cytosol)
   Genes: WP_084375783.1

70. UDP-glucuronate C-4'' decarboxylase (UDPGDC), EC 1.1.1.305
   NAD+ + UDP-D-glucuronate => CO2 + NADH + UDP-4-keto-pyranose  (cytosol)
   Genes: WP_084375783.1